# Carbapenem biosynthesis - Desulfovibrio desulfuricans ATCC 27774
KEGG pathway dds00332
Organism: Desulfovibrio desulfuricans ATCC 27774 (Prokaryotes > Bacteria > Thermodesulfobacteriota > Desulfovibrio)
Projected from a reference pathway through KEGG orthologs, so not all of it need apply to this organism.
Class: Metabolism > Biosynthesis of other secondary metabolites

Reactions
- L-Glutamate => L-Glutamyl 5-phosphate. ATP + L-Glutamate <=> ADP + L-Glutamyl 5-phosphate (R00239, EC 2.7.2.11). Catalysed by glutamate 5-kinase: Ddes_2247.
- L-Glutamyl 5-phosphate => L-Glutamate 5-semialdehyde. L-Glutamate 5-semialdehyde + Orthophosphate + NADP+ <=> L-Glutamyl 5-phosphate + NADPH + H+ (R03313, EC 1.2.1.41). Catalysed by glutamate-5-semialdehyde dehydrogenase: Ddes_0441.
